phaeogem Pylaiella littoralis, a genome-scale metabolic model of Pylaiella littoralis: subsystems with one or two reactions (part 3 of 10)

autoinducer AI-2 biosynthesis I
1. S-Adenosyl-L-homocysteine homocysteinylribohydrolase (ADENOSYLHOMOCYSTEINE-NUCLEOSIDASE-RXN)
   S-adenosyl-L-homocysteine + H2O → S-ribosyl-L-homocysteine + adenine  (cytosol)
   Genes: P_littoralis_Contig390_17_2

autoinducer AI-2 biosynthesis II (Vibrio)
1. S-Adenosyl-L-homocysteine homocysteinylribohydrolase (ADENOSYLHOMOCYSTEINE-NUCLEOSIDASE-RXN)
   S-adenosyl-L-homocysteine + H2O → S-ribosyl-L-homocysteine + adenine  (cytosol)
   Genes: P_littoralis_Contig390_17_2

adenine salvage
1. AMP:pyrophosphate phosphoribosyltransferase (ADENPRIBOSYLTRAN-RXN)
   adenine + 5-phospho-α-D-ribose 1-diphosphate → AMP + diphosphate  (cytosol)
   Genes: (P_littoralis_Contig23_93_1 and P_littoralis_Contig23_94_1) or (P_littoralis_Contig23_93_1) or (P_littoralis_Contig23_94_1)
2. IMP:pyrophosphate phosphoribosyltransferase (HYPOXANPRIBOSYLTRAN-RXN)
   hypoxanthine + 5-phospho-α-D-ribose 1-diphosphate → diphosphate + IMP  (cytosol)
   Genes: P_littoralis_Contig10_107_1

adenine and adenosine salvage I
1. AMP:pyrophosphate phosphoribosyltransferase (ADENPRIBOSYLTRAN-RXN)
   adenine + 5-phospho-α-D-ribose 1-diphosphate → AMP + diphosphate  (cytosol)
   Genes: (P_littoralis_Contig23_93_1 and P_littoralis_Contig23_94_1) or (P_littoralis_Contig23_93_1) or (P_littoralis_Contig23_94_1)

adenine and adenosine salvage II
1. AMP:pyrophosphate phosphoribosyltransferase (ADENPRIBOSYLTRAN-RXN)
   adenine + 5-phospho-α-D-ribose 1-diphosphate → AMP + diphosphate  (cytosol)
   Genes: (P_littoralis_Contig23_93_1 and P_littoralis_Contig23_94_1) or (P_littoralis_Contig23_93_1) or (P_littoralis_Contig23_94_1)

sulfate activation for sulfonation
1. ATP:sulfate adenylyltransferase (SULFATE-ADENYLYLTRANS-RXN)
   ATP + H+ + sulfate ⇌ adenosine 5'-phosphosulfate + diphosphate  (cytosol)
   Genes: (P_littoralis_Contig111_57_1) or (P_littoralis_Contig322_41_1) or (P_littoralis_Contig201_51_1) or (P_littoralis_Contig1_167_1) or (P_littoralis_Contig168_78_4) or (P_littoralis_Contig168_78_4 and P_littoralis_Contig484_14_6) or (P_littoralis_Contig484_14_6)
2. ATP:adenylylsulfate 3'-phosphotransferase (ADENYLYLSULFKIN-RXN)
   adenosine 5'-phosphosulfate + ATP → H+ + 3'-phosphoadenylyl-sulfate + ADP  (cytosol)
   Genes: (P_littoralis_Contig111_57_1) or (P_littoralis_Contig168_78_4) or (P_littoralis_Contig322_41_1) or (P_littoralis_Contig413_32_1) or (P_littoralis_Contig168_78_4 and P_littoralis_Contig484_14_6) or (P_littoralis_Contig484_14_6) or (P_littoralis_Contig1_167_1)

adenosine deoxyribonucleotides de novo biosynthesis
1. ADP reductase (ADPREDUCT-RXN)
   ADP + a reduced thioredoxin → dADP + an oxidized thioredoxin + H2O  (cytosol)
   Genes: (P_littoralis_Contig93_83_1) or (P_littoralis_Contig461_52_2) or (P_littoralis_Contig15_34_1) or (P_littoralis_Contig264_23_1) or (P_littoralis_Contig216_59_2) or (P_littoralis_Contig292_59_1) or (P_littoralis_Contig15_15_1) or (P_littoralis_Contig80_10_2) or (P_littoralis_Contig35_28_2) or (P_littoralis_Contig658_11_1) or (P_littoralis_Contig164_28_3) or (P_littoralis_Contig154_111_1 and P_littoralis_Contig15_34_1) or (P_littoralis_Contig321_30_1) or (P_littoralis_Contig216_59_2 and P_littoralis_Contig154_111_1 and P_littoralis_Contig15_34_1) or (P_littoralis_Contig35_28_2 and P_littoralis_Contig292_59_1)
2. nucleoside diphosphate kinase (DADPKIN-RXN)
   ATP + dADP → ADP + dATP  (cytosol)
   Genes: (P_littoralis_Contig637_23_3) or (P_littoralis_Contig58_143_1) or (P_littoralis_Contig134_56_2) or (P_littoralis_Contig292_59_1) or (P_littoralis_Contig773_12_1) or (P_littoralis_Contig700_7_1) or (P_littoralis_Contig187_42_2) or (P_littoralis_Contig153_28_1) or (P_littoralis_Contig194_61_1) or (P_littoralis_Contig22_224_2) or (P_littoralis_Contig460_24_1) or (P_littoralis_Contig58_142_2) or (P_littoralis_Contig34_36_1) or (P_littoralis_Contig491_68_1) or (P_littoralis_Contig164_28_3) or (P_littoralis_Contig35_28_2) or (P_littoralis_Contig93_83_1) or (P_littoralis_Contig658_11_1) or (P_littoralis_Contig58_142_2 and P_littoralis_Contig58_143_1) or (P_littoralis_Contig200_34_1) or (P_littoralis_Contig194_57_1) or (P_littoralis_Contig166_88_1) or (P_littoralis_Contig321_30_1) or (P_littoralis_Contig35_28_2 and P_littoralis_Contig292_59_1)

L-arginine degradation III (arginine decarboxylase/agmatinase pathway)
1. L-Arginine carboxy-lyase (ARGDECARBOX-RXN)
   L-arginine + H+ → agmatine + CO2  (cytosol)
   Genes: P_littoralis_Contig261_69_1
2. Agmatine amidinohydrolase (AGMATIN-RXN)
   H2O + agmatine → urea + putrescine  (cytosol)
   Genes: (P_littoralis_Contig326_7_7) or (P_littoralis_Contig465_32_2)

putrescine biosynthesis I
1. L-Arginine carboxy-lyase (ARGDECARBOX-RXN)
   L-arginine + H+ → agmatine + CO2  (cytosol)
   Genes: P_littoralis_Contig261_69_1
2. Agmatine amidinohydrolase (AGMATIN-RXN)
   H2O + agmatine → urea + putrescine  (cytosol)
   Genes: (P_littoralis_Contig326_7_7) or (P_littoralis_Contig465_32_2)

glycine biosynthesis III
1. L-Alanine:glyoxylate aminotransferase (ALANINE--GLYOXYLATE-AMINOTRANSFERASE-RXN)
   glyoxylate + L-alanine ⇌ glycine + pyruvate  (cytosol)
   Genes: (P_littoralis_Contig1142_1_1) or (P_littoralis_Contig2_87_1) or (P_littoralis_Contig159_86_1)

PWY-8188
1. L-alanine:2-oxoglutarate aminotransferase (ALANINE-AMINOTRANSFERASE-RXN)
   2-oxoglutarate + L-alanine ⇌ L-glutamate + pyruvate  (cytosol)
   Genes: (P_littoralis_Contig159_86_1) or (P_littoralis_Contig2_87_1) or (P_littoralis_Contig1455_8_1)
2. D-lactate dehydrogenase (DLACTDEHYDROGNAD-RXN)
   (R)-lactate + NAD+ ⇌ pyruvate + NADH + H+  (cytosol)
   Genes: (P_littoralis_Contig270_92_1) or (P_littoralis_Contig541_14_2)

PWY-8189
1. L-alanine:2-oxoglutarate aminotransferase (ALANINE-AMINOTRANSFERASE-RXN)
   2-oxoglutarate + L-alanine ⇌ L-glutamate + pyruvate  (cytosol)
   Genes: (P_littoralis_Contig159_86_1) or (P_littoralis_Contig2_87_1) or (P_littoralis_Contig1455_8_1)

L-alanine degradation III
1. L-alanine:2-oxoglutarate aminotransferase (ALANINE-AMINOTRANSFERASE-RXN)
   2-oxoglutarate + L-alanine ⇌ L-glutamate + pyruvate  (cytosol)
   Genes: (P_littoralis_Contig159_86_1) or (P_littoralis_Contig2_87_1) or (P_littoralis_Contig1455_8_1)

L-alanine biosynthesis II
1. L-alanine:2-oxoglutarate aminotransferase (ALANINE-AMINOTRANSFERASE-RXN)
   2-oxoglutarate + L-alanine ⇌ L-glutamate + pyruvate  (cytosol)
   Genes: (P_littoralis_Contig159_86_1) or (P_littoralis_Contig2_87_1) or (P_littoralis_Contig1455_8_1)

pyruvate fermentation to ethanol III
1. Ethanol:NAD+ oxidoreductase (ALCOHOL-DEHYDROG-RXN)
   ethanol + NAD+ ⇌ acetaldehyde + NADH + H+  (cytosol)
   Genes: (P_littoralis_Contig263_90_1) or (P_littoralis_Contig421_1_1) or (P_littoralis_Contig428_19_2) or (P_littoralis_Contig353_9_2) or (P_littoralis_Contig270_70_1) or (P_littoralis_Contig421_1_1 and P_littoralis_Contig263_90_1) or (P_littoralis_Contig99_40_1) or (P_littoralis_Contig55_35_1) or (P_littoralis_Contig9_150_3)

ethanol degradation I
1. Ethanol:NAD+ oxidoreductase (ALCOHOL-DEHYDROG-RXN)
   ethanol + NAD+ ⇌ acetaldehyde + NADH + H+  (cytosol)
   Genes: (P_littoralis_Contig263_90_1) or (P_littoralis_Contig421_1_1) or (P_littoralis_Contig428_19_2) or (P_littoralis_Contig353_9_2) or (P_littoralis_Contig270_70_1) or (P_littoralis_Contig421_1_1 and P_littoralis_Contig263_90_1) or (P_littoralis_Contig99_40_1) or (P_littoralis_Contig55_35_1) or (P_littoralis_Contig9_150_3)

pyruvate fermentation to ethanol I
1. Ethanol:NAD+ oxidoreductase (ALCOHOL-DEHYDROG-RXN)
   ethanol + NAD+ ⇌ acetaldehyde + NADH + H+  (cytosol)
   Genes: (P_littoralis_Contig263_90_1) or (P_littoralis_Contig421_1_1) or (P_littoralis_Contig428_19_2) or (P_littoralis_Contig353_9_2) or (P_littoralis_Contig270_70_1) or (P_littoralis_Contig421_1_1 and P_littoralis_Contig263_90_1) or (P_littoralis_Contig99_40_1) or (P_littoralis_Contig55_35_1) or (P_littoralis_Contig9_150_3)

acetaldehyde biosynthesis I
1. Ethanol:NAD+ oxidoreductase (ALCOHOL-DEHYDROG-RXN)
   ethanol + NAD+ ⇌ acetaldehyde + NADH + H+  (cytosol)
   Genes: (P_littoralis_Contig263_90_1) or (P_littoralis_Contig421_1_1) or (P_littoralis_Contig428_19_2) or (P_littoralis_Contig353_9_2) or (P_littoralis_Contig270_70_1) or (P_littoralis_Contig421_1_1 and P_littoralis_Contig263_90_1) or (P_littoralis_Contig99_40_1) or (P_littoralis_Contig55_35_1) or (P_littoralis_Contig9_150_3)

pyruvate fermentation to ethanol II
1. Ethanol:NAD+ oxidoreductase (ALCOHOL-DEHYDROG-RXN)
   ethanol + NAD+ ⇌ acetaldehyde + NADH + H+  (cytosol)
   Genes: (P_littoralis_Contig263_90_1) or (P_littoralis_Contig421_1_1) or (P_littoralis_Contig428_19_2) or (P_littoralis_Contig353_9_2) or (P_littoralis_Contig270_70_1) or (P_littoralis_Contig421_1_1 and P_littoralis_Contig263_90_1) or (P_littoralis_Contig99_40_1) or (P_littoralis_Contig55_35_1) or (P_littoralis_Contig9_150_3)

trehalose degradation VI (periplasmic)
1. alpha,alpha-trehalase (TREHALA-RXN)
   α,α-trehalose + H2O → β-D-glucopyranose + α-D-glucopyranose  (cytosol)
   Genes: (P_littoralis_Contig643_29_1) or (P_littoralis_Contig13_106_1) or (P_littoralis_Contig339_48_3) or (P_littoralis_Contig143_4_1) or (P_littoralis_Contig8_164_1) or (P_littoralis_Contig143_4_1 and P_littoralis_Contig643_29_1)
2. alpha-D-Glucose 1-epimerase (ALDOSE-1-EPIMERASE-RXN)
   α-D-glucopyranose ⇌ β-D-glucopyranose  (cytosol)
   Genes: (P_littoralis_Contig227_73_2) or (P_littoralis_Contig453_29_2) or (P_littoralis_Contig317_64_2)

octane oxidation
1. 1-hydroxylase (ALKANE-1-MONOOXYGENASE-RXN)
   octane + dioxygen + 2 a reduced rubredoxin + 2 H+ → octan-1-ol + H2O + 2 an oxidized rubredoxin  (cytosol)
   Genes: P_littoralis_Contig251_62_1

allantoin degradation to ureidoglycolate I (urea producing)
1. Allantoate amidinohydrolase (ALLANTOICASE-RXN)
   H2O + allantoate → (S)-ureidoglycolate + urea  (cytosol)
   Genes: (P_littoralis_Contig962_2_1) or (P_littoralis_Contig6_161_6)

melibiose degradation
1. alpha-galactosidase (ALPHAGALACTOSID-RXN)
   H2O + melibiose → Galactose + D-glucopyranose  (cytosol)
   Genes: (P_littoralis_Contig64_156_1) or (P_littoralis_Contig432_46_11) or (P_littoralis_Contig432_46_11 and P_littoralis_Contig64_156_1)

L-threonine degradation III (to methylglyoxal)
1. Aminoacetone:oxygen oxidoreductase(deaminating)(flavin-containing) (AMACETOXID-RXN)
   aminoacetone + H2O + dioxygen → methylglyoxal + ammonium + hydrogen peroxide  (cytosol)
   Genes: (P_littoralis_Contig797_32_1) or (P_littoralis_Contig189_27_1) or (P_littoralis_Contig10_42_3) or (P_littoralis_Contig541_49_2)

2-nitrobenzoate degradation I
1. 2-Amino-3-carboxymuconate semialdehyde carboxy-lyase (AMINO-CARBOXYMUCONATE-SEMIALDEHYDE-RXN)
   2-amino-3-carboxymuconate-6-semialdehyde + H+ → (2Z,4E)-2-amino-6-oxohexa-2,4-dienoate + CO2  (cytosol)
   Genes: P_littoralis_Contig139_60_8

acridone alkaloid biosynthesis
1. Chorismate pyruvate-lyase (amino-accepting) (ANTHRANSYN-RXN)
   chorismate + L-glutamine → H+ + anthranilate + L-glutamate + pyruvate  (cytosol)
   Genes: (P_littoralis_Contig129_36_1) or (P_littoralis_Contig245_38_6) or (P_littoralis_Contig116_34_8)

4-hydroxy-2(1H)-quinolone biosynthesis
1. Chorismate pyruvate-lyase (amino-accepting) (ANTHRANSYN-RXN)
   chorismate + L-glutamine → H+ + anthranilate + L-glutamate + pyruvate  (cytosol)
   Genes: (P_littoralis_Contig129_36_1) or (P_littoralis_Contig245_38_6) or (P_littoralis_Contig116_34_8)

flavonoid biosynthesis (in equisetum)
1. rxn01178 (NARINGENIN-CHALCONE-SYNTHASE-RXN)
   3 H+ + 3 malonyl-CoA + (E)-4-coumaroyl-CoA → naringenin chalcone + 3 CO2 + 4 coenzyme A  (cytosol)
   Genes: (P_littoralis_Contig1115_1_2) or (P_littoralis_Contig24_35_2) or (P_littoralis_Contig24_35_2 and P_littoralis_Contig1115_1_2)
2. Naringenin chalcone isomerase (APIGNAR-RXN)
   naringenin chalcone → (2S)-naringenin  (cytosol)
   Genes: (P_littoralis_Contig101_4_2) or (P_littoralis_Contig593_5_1) or (P_littoralis_Contig28_144_2)

lipoxin biosynthesis
1. Arachidonate:oxygen 15-oxidoreductase (ARACHIDONATE-15-LIPOXYGENASE-RXN)
   arachidonate + dioxygen → (15S)-HpETE  (cytosol)
   Genes: P_littoralis_Contig181_33_10 and P_littoralis_Contig565_8_5 and P_littoralis_Contig181_32_3

spermidine biosynthesis III
1. L-Arginine carboxy-lyase (ARGDECARBOX-RXN)
   L-arginine + H+ → agmatine + CO2  (cytosol)
   Genes: P_littoralis_Contig261_69_1
2. S-Adenosyl-L-methionine carboxy-lyase (SAMDECARB-RXN)
   S-adenosyl-L-methionine + H+ → CO2 + S-adenosyl 3-(methylsulfanyl)propylamine  (cytosol)
   Genes: (P_littoralis_Contig355_24_2) or (P_littoralis_Contig307_38_4) or (P_littoralis_Contig771_23_2) or (P_littoralis_Contig355_26_1) or (P_littoralis_Contig355_24_2 and P_littoralis_Contig307_38_4)

arginine dependent acid resistance
1. L-Arginine carboxy-lyase (ARGDECARBOX-RXN)
   L-arginine + H+ → agmatine + CO2  (cytosol)
   Genes: P_littoralis_Contig261_69_1

L-arginine degradation VII (arginase 3 pathway)
1. L-Arginine amidinohydrolase (ARGINASE-RXN)
   H2O + L-arginine ⇌ urea + L-ornithine  (cytosol)
   Genes: (P_littoralis_Contig43_196_1) or (P_littoralis_Contig107_52_1)
2. L-Ornithine ammonia-lyase(cyclizing) (ORNITHINE-CYCLODEAMINASE-RXN)
   L-ornithine → L-proline + ammonium  (cytosol)
   Genes: P_littoralis_Contig152_11_1

putrescine biosynthesis III
1. L-Arginine amidinohydrolase (ARGINASE-RXN)
   H2O + L-arginine ⇌ urea + L-ornithine  (cytosol)
   Genes: (P_littoralis_Contig43_196_1) or (P_littoralis_Contig107_52_1)
2. L-Ornithine carboxy-lyase (ORNDECARBOX-RXN)
   H+ + L-ornithine → CO2 + putrescine  (cytosol)
   Genes: (P_littoralis_Contig50_168_12) or (P_littoralis_Contig27_170_1) or (P_littoralis_Contig307_38_4) or (P_littoralis_Contig355_24_2) or (P_littoralis_Contig27_174_1) or (P_littoralis_Contig355_24_2 and P_littoralis_Contig307_38_4)

beta-carboline biosynthesis
1. L-Tryptophan decarboxy-lyase (AROMATIC-L-AMINO-ACID-DECARBOXYLASE-RXN)
   L-tryptophan + H+ → tryptamine + CO2  (cytosol)
   Genes: (P_littoralis_Contig62_84_4) or (P_littoralis_Contig494_43_1) or (P_littoralis_Contig222_2_1) or (P_littoralis_Contig529_2_2)

L-tryptophan degradation VI (via tryptamine)
1. L-Tryptophan decarboxy-lyase (AROMATIC-L-AMINO-ACID-DECARBOXYLASE-RXN)
   L-tryptophan + H+ → tryptamine + CO2  (cytosol)
   Genes: (P_littoralis_Contig62_84_4) or (P_littoralis_Contig494_43_1) or (P_littoralis_Contig222_2_1) or (P_littoralis_Contig529_2_2)
2. Tryptamine:oxygen oxidoreductase(deaminating)(flavin-containing) (RXN-1401)
   tryptamine + H2O + dioxygen → ammonium + (indol-3-yl)acetaldehyde + hydrogen peroxide  (cytosol)
   Genes: (P_littoralis_Contig87_180_1) or (P_littoralis_Contig24_66_1)

hydroxycinnamic acid serotonin amides biosynthesis
1. L-Tryptophan decarboxy-lyase (AROMATIC-L-AMINO-ACID-DECARBOXYLASE-RXN)
   L-tryptophan + H+ → tryptamine + CO2  (cytosol)
   Genes: (P_littoralis_Contig62_84_4) or (P_littoralis_Contig494_43_1) or (P_littoralis_Contig222_2_1) or (P_littoralis_Contig529_2_2)

secologanin and strictosidine biosynthesis
1. L-Tryptophan decarboxy-lyase (AROMATIC-L-AMINO-ACID-DECARBOXYLASE-RXN)
   L-tryptophan + H+ → tryptamine + CO2  (cytosol)
   Genes: (P_littoralis_Contig62_84_4) or (P_littoralis_Contig494_43_1) or (P_littoralis_Contig222_2_1) or (P_littoralis_Contig529_2_2)
2. 3-alpha(S)-Strictosidine tryptamine-lyase (STRICTOSIDINE-SYNTHASE-RXN)
   secologanin + tryptamine → 3-α(S)-strictosidine + H2O  (cytosol)
   Genes: P_littoralis_Contig692_12_1

psilocybin biosynthesis
1. L-Tryptophan decarboxy-lyase (AROMATIC-L-AMINO-ACID-DECARBOXYLASE-RXN)
   L-tryptophan + H+ → tryptamine + CO2  (cytosol)
   Genes: (P_littoralis_Contig62_84_4) or (P_littoralis_Contig494_43_1) or (P_littoralis_Contig222_2_1) or (P_littoralis_Contig529_2_2)
2. RXN-19124
   4-hydroxy-L-tryptophan + H+ → 4-hydroxytryptamine + CO2  (cytosol)
   Genes: (P_littoralis_Contig494_43_1) or (P_littoralis_Contig529_2_2) or (P_littoralis_Contig62_84_4) or (P_littoralis_Contig222_2_1)

L-asparagine biosynthesis II
1. L-Aspartate:ammonia ligase (AMP-forming) (ASNSYNA-RXN)
   ATP + L-aspartate + ammonium → diphosphate + AMP + L-asparagine + H+  (cytosol)
   Genes: P_littoralis_Contig252_22_2

L-asparagine biosynthesis I
1. L-aspartate:L-glutamine amido-ligase (AMP-forming) (ASNSYNB-RXN)
   ATP + L-aspartate + L-glutamine + H2O → AMP + diphosphate + L-asparagine + L-glutamate + H+  (cytosol)
   Genes: (P_littoralis_Contig252_22_2) or (P_littoralis_Contig559_40_2) or (P_littoralis_Contig399_24_2) or (P_littoralis_Contig211_80_3)

L-glutamate degradation II
1. L-Aspartate:2-oxoglutarate aminotransferase (ASPAMINOTRANS-RXN)
   L-aspartate + 2-oxoglutarate ⇌ oxaloacetate + L-glutamate  (cytosol)
   Genes: (P_littoralis_Contig159_52_1) or (P_littoralis_Contig239_5_1) or (P_littoralis_Contig1455_8_1) or (P_littoralis_Contig97_93_2) or (P_littoralis_Contig116_118_4)

L-aspartate biosynthesis
1. L-Aspartate:2-oxoglutarate aminotransferase (ASPAMINOTRANS-RXN)
   L-aspartate + 2-oxoglutarate ⇌ oxaloacetate + L-glutamate  (cytosol)
   Genes: (P_littoralis_Contig159_52_1) or (P_littoralis_Contig239_5_1) or (P_littoralis_Contig1455_8_1) or (P_littoralis_Contig97_93_2) or (P_littoralis_Contig116_118_4)

L-aspartate degradation II
1. L-Aspartate:2-oxoglutarate aminotransferase (ASPAMINOTRANS-RXN)
   L-aspartate + 2-oxoglutarate ⇌ oxaloacetate + L-glutamate  (cytosol)
   Genes: (P_littoralis_Contig159_52_1) or (P_littoralis_Contig239_5_1) or (P_littoralis_Contig1455_8_1) or (P_littoralis_Contig97_93_2) or (P_littoralis_Contig116_118_4)
2. (S)-malate:NAD+ oxidoreductase (MALATE-DEH-RXN)
   (S)-malate + NAD+ ⇌ oxaloacetate + NADH + H+  (cytosol)
   Genes: (P_littoralis_Contig65_30_2) or (P_littoralis_Contig23_117_3) or (P_littoralis_Contig543_39_1) or (P_littoralis_Contig548_13_1) or (P_littoralis_Contig36_151_1) or (P_littoralis_Contig36_151_1 and P_littoralis_Contig543_39_1) or (P_littoralis_Contig543_28_2)

L-aspartate degradation I
1. L-Aspartate:2-oxoglutarate aminotransferase (ASPAMINOTRANS-RXN)
   L-aspartate + 2-oxoglutarate ⇌ oxaloacetate + L-glutamate  (cytosol)
   Genes: (P_littoralis_Contig159_52_1) or (P_littoralis_Contig239_5_1) or (P_littoralis_Contig1455_8_1) or (P_littoralis_Contig97_93_2) or (P_littoralis_Contig116_118_4)

L-asparagine degradation I
1. L-Asparagine amidohydrolase (ASPARAGHYD-RXN)
   L-asparagine + H2O → L-aspartate + ammonium  (cytosol)
   Genes: P_littoralis_Contig387_6_1

superpathway of L-aspartate and L-asparagine biosynthesis
1. L-Asparagine amidohydrolase (ASPARAGHYD-RXN)
   L-asparagine + H2O → L-aspartate + ammonium  (cytosol)
   Genes: P_littoralis_Contig387_6_1

platensimycin biosynthesis
1. L-Aspartate-4-semialdehyde:NADP+ oxidoreductase (phosphorylating) (ASPARTATE-SEMIALDEHYDE-DEHYDROGENASE-RXN)
   L-aspartate 4-semialdehyde + phosphate + NADP+ ⇌ L-aspartyl-4-phosphate + NADPH + H+  (cytosol)
   Genes: P_littoralis_Contig624_30_2
2. ATP:L-aspartate 4-phosphotransferase (ASPARTATEKIN-RXN)
   L-aspartate + ATP → L-aspartyl-4-phosphate + ADP  (cytosol)
   Genes: (P_littoralis_Contig201_80_3) or (P_littoralis_Contig376_36_3)

spermidine biosynthesis II
1. L-Aspartate-4-semialdehyde:NADP+ oxidoreductase (phosphorylating) (ASPARTATE-SEMIALDEHYDE-DEHYDROGENASE-RXN)
   L-aspartate 4-semialdehyde + phosphate + NADP+ ⇌ L-aspartyl-4-phosphate + NADPH + H+  (cytosol)
   Genes: P_littoralis_Contig624_30_2
2. ATP:L-aspartate 4-phosphotransferase (ASPARTATEKIN-RXN)
   L-aspartate + ATP → L-aspartyl-4-phosphate + ADP  (cytosol)
   Genes: (P_littoralis_Contig201_80_3) or (P_littoralis_Contig376_36_3)

cremeomycin biosynthesis
1. L-Aspartate-4-semialdehyde:NADP+ oxidoreductase (phosphorylating) (ASPARTATE-SEMIALDEHYDE-DEHYDROGENASE-RXN)
   L-aspartate 4-semialdehyde + phosphate + NADP+ ⇌ L-aspartyl-4-phosphate + NADPH + H+  (cytosol)
   Genes: P_littoralis_Contig624_30_2
2. ATP:L-aspartate 4-phosphotransferase (ASPARTATEKIN-RXN)
   L-aspartate + ATP → L-aspartyl-4-phosphate + ADP  (cytosol)
   Genes: (P_littoralis_Contig201_80_3) or (P_littoralis_Contig376_36_3)

L-methionine biosynthesis IV
1. L-Aspartate-4-semialdehyde:NADP+ oxidoreductase (phosphorylating) (ASPARTATE-SEMIALDEHYDE-DEHYDROGENASE-RXN)
   L-aspartate 4-semialdehyde + phosphate + NADP+ ⇌ L-aspartyl-4-phosphate + NADPH + H+  (cytosol)
   Genes: P_littoralis_Contig624_30_2
2. ATP:L-aspartate 4-phosphotransferase (ASPARTATEKIN-RXN)
   L-aspartate + ATP → L-aspartyl-4-phosphate + ADP  (cytosol)
   Genes: (P_littoralis_Contig201_80_3) or (P_littoralis_Contig376_36_3)

grixazone biosynthesis
1. L-Aspartate-4-semialdehyde:NADP+ oxidoreductase (phosphorylating) (ASPARTATE-SEMIALDEHYDE-DEHYDROGENASE-RXN)
   L-aspartate 4-semialdehyde + phosphate + NADP+ ⇌ L-aspartyl-4-phosphate + NADPH + H+  (cytosol)
   Genes: P_littoralis_Contig624_30_2
2. ATP:L-aspartate 4-phosphotransferase (ASPARTATEKIN-RXN)
   L-aspartate + ATP → L-aspartyl-4-phosphate + ADP  (cytosol)
   Genes: (P_littoralis_Contig201_80_3) or (P_littoralis_Contig376_36_3)

norspermidine biosynthesis
1. L-Aspartate-4-semialdehyde:NADP+ oxidoreductase (phosphorylating) (ASPARTATE-SEMIALDEHYDE-DEHYDROGENASE-RXN)
   L-aspartate 4-semialdehyde + phosphate + NADP+ ⇌ L-aspartyl-4-phosphate + NADPH + H+  (cytosol)
   Genes: P_littoralis_Contig624_30_2
2. ATP:L-aspartate 4-phosphotransferase (ASPARTATEKIN-RXN)
   L-aspartate + ATP → L-aspartyl-4-phosphate + ADP  (cytosol)
   Genes: (P_littoralis_Contig201_80_3) or (P_littoralis_Contig376_36_3)

acetyl-CoA biosynthesis III (from citrate)
1. ATP:citrate oxaloacetate-lyase ((pro-3S)-CH2COO- ->acetyl-CoA) (ATP-CITRATE-PRO-S--LYASE-RXN)
   citrate + coenzyme A + ATP → oxaloacetate + acetyl-CoA + phosphate + ADP  (cytosol)
   Genes: P_littoralis_Contig204_5_1

ATP biosynthesis
1. ATP synthase (four protons for one ATP) (ATPSYN-RXN)
   ATP [cytosol] + H2O [cytosol] + 3 H+ [cytosol] ⇌ ADP [cytosol] + phosphate [cytosol] + 4 H+ [extracellular]
   Genes: (P_littoralis_Contig284_41_1) or (P_littoralis_Contig26_132_1) or (P_littoralis_Contig328_48_1) or (P_littoralis_Contig153_32_1) or (P_littoralis_Contig47_172_1) or (P_littoralis_Contig962_13_1) or (P_littoralis_Contig238_18_1) or (P_littoralis_Contig1253_3_4) or (P_littoralis_Contig170_100_1) or (P_littoralis_Contig47_165_2) or (P_littoralis_Contig618_22_1) or (P_littoralis_Contig18_171_2) or (P_littoralis_Contig4_354_1) or (P_littoralis_Contig20_144_2) or (P_littoralis_Contig165_9_1)

choline degradation IV
1. RXN-6268
   betaine aldehyde hydrate ⇌ betaine aldehyde + H2O  (cytosol)
2. p-cumic alcohol:NAD+ oxidoreductase (BADH-RXN)
   betaine aldehyde + NAD+ + H2O ⇌ 2 H+ + glycine betaine + NADH  (cytosol)
   Genes: (P_littoralis_Contig623_53_1) or (P_littoralis_Contig594_6_1) or (P_littoralis_Contig623_53_1 and P_littoralis_Contig594_6_1) or (P_littoralis_Contig28_140_3)

glycine betaine biosynthesis I (Gram-negative bacteria)
1. Choline dehydrogenase (CHD-RXN)
   choline + an oxidized electron carrier ⇌ betaine aldehyde + a reduced two electron carrier  (cytosol)
   Genes: P_littoralis_Contig28_140_3
2. p-cumic alcohol:NAD+ oxidoreductase (BADH-RXN)
   betaine aldehyde + NAD+ + H2O ⇌ 2 H+ + glycine betaine + NADH  (cytosol)
   Genes: (P_littoralis_Contig623_53_1) or (P_littoralis_Contig594_6_1) or (P_littoralis_Contig623_53_1 and P_littoralis_Contig594_6_1) or (P_littoralis_Contig28_140_3)

choline degradation I
1. Choline dehydrogenase (CHD-RXN)
   choline + an oxidized electron carrier ⇌ betaine aldehyde + a reduced two electron carrier  (cytosol)
   Genes: P_littoralis_Contig28_140_3
2. p-cumic alcohol:NAD+ oxidoreductase (BADH-RXN)
   betaine aldehyde + NAD+ + H2O ⇌ 2 H+ + glycine betaine + NADH  (cytosol)
   Genes: (P_littoralis_Contig623_53_1) or (P_littoralis_Contig594_6_1) or (P_littoralis_Contig623_53_1 and P_littoralis_Contig594_6_1) or (P_littoralis_Contig28_140_3)

glycine betaine biosynthesis II (Gram-positive bacteria)
1. p-cumic alcohol:NAD+ oxidoreductase (BADH-RXN)
   betaine aldehyde + NAD+ + H2O ⇌ 2 H+ + glycine betaine + NADH  (cytosol)
   Genes: (P_littoralis_Contig623_53_1) or (P_littoralis_Contig594_6_1) or (P_littoralis_Contig623_53_1 and P_littoralis_Contig594_6_1) or (P_littoralis_Contig28_140_3)

uracil degradation I (reductive)
1. 5,6-Dihydrouracil amidohydrolase (DIHYDROPYRIMIDINASE-RXN)
   H2O + 5,6-dihydrouracil ⇌ H+ + 3-ureidopropanoate  (cytosol)
   Genes: P_littoralis_Contig202_45_2
2. N-Carbamoyl-beta-alanine amidohydrolase (BETA-UREIDOPROPIONASE-RXN)
   3-ureidopropanoate + H2O + 2 H+ → β-alanine + ammonium + CO2  (cytosol)
   Genes: P_littoralis_Contig552_16_4

L-isoleucine degradation II
1. L-Isoleucine:2-oxoglutarate aminotransferase (BRANCHED-CHAINAMINOTRANSFERILEU-RXN)
   L-isoleucine + 2-oxoglutarate ⇌ L-glutamate + (3S)-3-methyl-2-oxopentanoate  (cytosol)
   Genes: (P_littoralis_Contig229_67_2) or (P_littoralis_Contig91_155_1) or (P_littoralis_Contig91_174_1)

L-isoleucine biosynthesis IV
1. L-Isoleucine:2-oxoglutarate aminotransferase (BRANCHED-CHAINAMINOTRANSFERILEU-RXN)
   L-isoleucine + 2-oxoglutarate ⇌ L-glutamate + (3S)-3-methyl-2-oxopentanoate  (cytosol)
   Genes: (P_littoralis_Contig229_67_2) or (P_littoralis_Contig91_155_1) or (P_littoralis_Contig91_174_1)
2. 2,3-Dihydroxy-3-methylvalerate dehydratase (DIHYDROXYMETVALDEHYDRAT-RXN)
   (R)-2,3-dihydroxy-3-methylpentanoate → (3S)-3-methyl-2-oxopentanoate + H2O  (cytosol)
   Genes: P_littoralis_Contig70_107_1

anteiso-branched-chain fatty acid biosynthesis
1. L-Isoleucine:2-oxoglutarate aminotransferase (BRANCHED-CHAINAMINOTRANSFERILEU-RXN)
   L-isoleucine + 2-oxoglutarate ⇌ L-glutamate + (3S)-3-methyl-2-oxopentanoate  (cytosol)
   Genes: (P_littoralis_Contig229_67_2) or (P_littoralis_Contig91_155_1) or (P_littoralis_Contig91_174_1)

L-isoleucine biosynthesis V
1. L-Isoleucine:2-oxoglutarate aminotransferase (BRANCHED-CHAINAMINOTRANSFERILEU-RXN)
   L-isoleucine + 2-oxoglutarate ⇌ L-glutamate + (3S)-3-methyl-2-oxopentanoate  (cytosol)
   Genes: (P_littoralis_Contig229_67_2) or (P_littoralis_Contig91_155_1) or (P_littoralis_Contig91_174_1)
2. RXN-18448
   ATP + 2-methylbutanoate + coenzyme A → diphosphate + AMP + (2S)-2-methylbutanoyl-CoA  (cytosol)
   Genes: (P_littoralis_Contig54_175_1) or (P_littoralis_Contig75_113_1)

PWY-8184
1. L-Isoleucine:2-oxoglutarate aminotransferase (BRANCHED-CHAINAMINOTRANSFERILEU-RXN)
   L-isoleucine + 2-oxoglutarate ⇌ L-glutamate + (3S)-3-methyl-2-oxopentanoate  (cytosol)
   Genes: (P_littoralis_Contig229_67_2) or (P_littoralis_Contig91_155_1) or (P_littoralis_Contig91_174_1)

odd iso-branched-chain fatty acid biosynthesis
1. L-Leucine:2-oxoglutarate aminotransferase (BRANCHED-CHAINAMINOTRANSFERLEU-RXN)
   L-leucine + 2-oxoglutarate ⇌ L-glutamate + 4-methyl-2-oxopentanoate  (cytosol)
   Genes: (P_littoralis_Contig229_67_2) or (P_littoralis_Contig91_155_1) or (P_littoralis_Contig91_174_1)

L-leucine degradation IV (Stickland reaction)
1. L-Leucine:2-oxoglutarate aminotransferase (BRANCHED-CHAINAMINOTRANSFERLEU-RXN)
   L-leucine + 2-oxoglutarate ⇌ L-glutamate + 4-methyl-2-oxopentanoate  (cytosol)
   Genes: (P_littoralis_Contig229_67_2) or (P_littoralis_Contig91_155_1) or (P_littoralis_Contig91_174_1)

L-leucine degradation V (oxidative Stickland reaction)
1. L-Leucine:2-oxoglutarate aminotransferase (BRANCHED-CHAINAMINOTRANSFERLEU-RXN)
   L-leucine + 2-oxoglutarate ⇌ L-glutamate + 4-methyl-2-oxopentanoate  (cytosol)
   Genes: (P_littoralis_Contig229_67_2) or (P_littoralis_Contig91_155_1) or (P_littoralis_Contig91_174_1)

L-leucine degradation III
1. L-Leucine:2-oxoglutarate aminotransferase (BRANCHED-CHAINAMINOTRANSFERLEU-RXN)
   L-leucine + 2-oxoglutarate ⇌ L-glutamate + 4-methyl-2-oxopentanoate  (cytosol)
   Genes: (P_littoralis_Contig229_67_2) or (P_littoralis_Contig91_155_1) or (P_littoralis_Contig91_174_1)

L-alanine biosynthesis I
1. L-Valine:2-oxoglutarate aminotransferase (BRANCHED-CHAINAMINOTRANSFERVAL-RXN)
   L-valine + 2-oxoglutarate ⇌ L-glutamate + 3-methyl-2-oxobutanoate  (cytosol)
   Genes: (P_littoralis_Contig91_174_1) or (P_littoralis_Contig229_67_2) or (P_littoralis_Contig91_155_1)

L-valine degradation II
1. L-Valine:2-oxoglutarate aminotransferase (BRANCHED-CHAINAMINOTRANSFERVAL-RXN)
   L-valine + 2-oxoglutarate ⇌ L-glutamate + 3-methyl-2-oxobutanoate  (cytosol)
   Genes: (P_littoralis_Contig91_174_1) or (P_littoralis_Contig229_67_2) or (P_littoralis_Contig91_155_1)

even iso-branched-chain fatty acid biosynthesis
1. L-Valine:2-oxoglutarate aminotransferase (BRANCHED-CHAINAMINOTRANSFERVAL-RXN)
   L-valine + 2-oxoglutarate ⇌ L-glutamate + 3-methyl-2-oxobutanoate  (cytosol)
   Genes: (P_littoralis_Contig91_174_1) or (P_littoralis_Contig229_67_2) or (P_littoralis_Contig91_155_1)

L-valine degradation III (oxidative Stickland reaction)
1. L-Valine:2-oxoglutarate aminotransferase (BRANCHED-CHAINAMINOTRANSFERVAL-RXN)
   L-valine + 2-oxoglutarate ⇌ L-glutamate + 3-methyl-2-oxobutanoate  (cytosol)
   Genes: (P_littoralis_Contig91_174_1) or (P_littoralis_Contig229_67_2) or (P_littoralis_Contig91_155_1)

3-chlorocatechol degradation II (ortho)
1. 4-Carboxymethylenebut-2-en-4-olide lactonohydrolase (CARBOXYMETHYLENEBUTENOLIDASE-RXN)
   cis-dienelactone + H2O → 2-maleylacetate + H+  (cytosol)
   Genes: (P_littoralis_Contig19_189_1) or (P_littoralis_Contig276_21_1) or (P_littoralis_Contig49_73_1 and P_littoralis_Contig49_88_1)

4-chlorocatechol degradation
1. 4-Carboxymethylenebut-2-en-4-olide lactonohydrolase (CARBOXYMETHYLENEBUTENOLIDASE-RXN)
   cis-dienelactone + H2O → 2-maleylacetate + H+  (cytosol)
   Genes: (P_littoralis_Contig19_189_1) or (P_littoralis_Contig276_21_1) or (P_littoralis_Contig49_73_1 and P_littoralis_Contig49_88_1)

carnosine biosynthesis
1. L-histidine:beta-alanine ligase (ADP-forming) (CARNOSINE-SYNTHASE-RXN)
   β-alanine + L-histidine + ATP → H+ + carnosine + ADP + phosphate  (cytosol)
   Genes: (P_littoralis_Contig2_106_1) or (P_littoralis_Contig214_122_5)

methanol oxidation to formaldehyde IV
1. hydrogen-peroxide:hydrogen-peroxide oxidoreductase (CATAL-RXN)
   2 hydrogen peroxide → 2 H2O + dioxygen  (cytosol)
   Genes: (P_littoralis_Contig698_26_2) or (P_littoralis_Contig761_36_2 and P_littoralis_Contig706_2_10) or (P_littoralis_Contig567_4_1) or (P_littoralis_Contig299_11_1) or (P_littoralis_Contig71_107_1) or (P_littoralis_Contig567_1_1) or (P_littoralis_Contig698_20_9) or (P_littoralis_Contig107_142_1) or (P_littoralis_Contig510_38_1) or (P_littoralis_Contig567_2_1 and P_littoralis_Contig698_26_2 and P_littoralis_Contig567_4_1 and P_littoralis_Contig698_20_9) or (P_littoralis_Contig567_2_1) or (P_littoralis_Contig71_107_1 and P_littoralis_Contig116_121_2) or (P_littoralis_Contig761_35_1) or (P_littoralis_Contig333_14_1)

superoxide radicals degradation
1. hydrogen-peroxide:hydrogen-peroxide oxidoreductase (CATAL-RXN)
   2 hydrogen peroxide → 2 H2O + dioxygen  (cytosol)
   Genes: (P_littoralis_Contig698_26_2) or (P_littoralis_Contig761_36_2 and P_littoralis_Contig706_2_10) or (P_littoralis_Contig567_4_1) or (P_littoralis_Contig299_11_1) or (P_littoralis_Contig71_107_1) or (P_littoralis_Contig567_1_1) or (P_littoralis_Contig698_20_9) or (P_littoralis_Contig107_142_1) or (P_littoralis_Contig510_38_1) or (P_littoralis_Contig567_2_1 and P_littoralis_Contig698_26_2 and P_littoralis_Contig567_4_1 and P_littoralis_Contig698_20_9) or (P_littoralis_Contig567_2_1) or (P_littoralis_Contig71_107_1 and P_littoralis_Contig116_121_2) or (P_littoralis_Contig761_35_1) or (P_littoralis_Contig333_14_1)
2. Superoxide:superoxide oxidoreductase (SUPEROX-DISMUT-RXN)
   2 superoxide + 2 H+ → hydrogen peroxide + dioxygen  (cytosol)
   Genes: (P_littoralis_Contig1_299_1) or (P_littoralis_Contig489_20_1) or (P_littoralis_Contig211_9_1) or (P_littoralis_Contig126_29_1) or (P_littoralis_Contig149_59_3) or (P_littoralis_Contig613_43_2) or (P_littoralis_Contig81_43_3) or (P_littoralis_Contig1_299_1 and P_littoralis_Contig489_20_1)

CMP phosphorylation
1. ATP:CMP phosphotransferase (RXN-11832)
   ATP + CMP ⇌ ADP + CDP  (cytosol)
   Genes: (P_littoralis_Contig346_36_3) or (P_littoralis_Contig200_34_1) or (P_littoralis_Contig187_42_2) or (P_littoralis_Contig194_61_1) or (P_littoralis_Contig194_61_1 and P_littoralis_Contig187_42_2) or (P_littoralis_Contig58_142_2) or (P_littoralis_Contig194_57_1)
2. nucleoside diphosphate kinase (CDPKIN-RXN)
   ATP + CDP → ADP + CTP  (cytosol)
   Genes: (P_littoralis_Contig58_142_2) or (P_littoralis_Contig134_56_2) or (P_littoralis_Contig292_59_1) or (P_littoralis_Contig194_61_1) or (P_littoralis_Contig460_24_1) or (P_littoralis_Contig700_7_1) or (P_littoralis_Contig22_224_2) or (P_littoralis_Contig153_28_1) or (P_littoralis_Contig187_42_2) or (P_littoralis_Contig34_36_1) or (P_littoralis_Contig491_68_1) or (P_littoralis_Contig637_23_3) or (P_littoralis_Contig58_143_1) or (P_littoralis_Contig773_12_1) or (P_littoralis_Contig93_83_1) or (P_littoralis_Contig35_28_2) or (P_littoralis_Contig658_11_1) or (P_littoralis_Contig164_28_3) or (P_littoralis_Contig200_34_1) or (P_littoralis_Contig194_57_1) or (P_littoralis_Contig166_88_1) or (P_littoralis_Contig58_142_2 and P_littoralis_Contig58_143_1) or (P_littoralis_Contig321_30_1) or (P_littoralis_Contig35_28_2 and P_littoralis_Contig292_59_1)

cellulose biosynthesis
1. CELLULOSE-SYNTHASE-UDP-FORMING-RXN
   UDP-α-D-glucose + cellulose → cellulose + UDP  (cytosol)
   Genes: (P_littoralis_Contig452_1_4) or (P_littoralis_Contig493_32_4) or (P_littoralis_Contig6_192_1) or (P_littoralis_Contig493_38_1) or (P_littoralis_Contig648_9_1) or (P_littoralis_Contig1155_1_18) or (P_littoralis_Contig1053_15_1) or (P_littoralis_Contig59_8_1) or (P_littoralis_Contig493_38_1 and P_littoralis_Contig493_32_4) or (P_littoralis_Contig1354_1_1 and P_littoralis_Contig339_27_5)

bacilysin biosynthesis
1. Chorismate pyruvatemutase (CHORISMATEMUT-RXN)
   chorismate ⇌ prephenate  (cytosol)
   Genes: P_littoralis_Contig211_17_1

salinosporamide A biosynthesis
1. Chorismate pyruvatemutase (CHORISMATEMUT-RXN)
   chorismate ⇌ prephenate  (cytosol)
   Genes: P_littoralis_Contig211_17_1

itaconate degradation
1. (3S)-Citramalyl-CoA pyruvate-lyase (CITRAMALYL-COA-LYASE-RXN)
   (3S)-citramalyl-CoA → pyruvate + acetyl-CoA  (cytosol)
   Genes: P_littoralis_Contig14_29_1
2. Itaconate:CoA ligase (IDP-forming) (RXN-8988)
   itaconate + GTP + coenzyme A → itaconyl-CoA + GDP + phosphate  (cytosol)
   Genes: (P_littoralis_Contig1074_11_1) or (P_littoralis_Contig573_34_1)

citrate degradation
1. (3S)-citryl-CoA oxaloacetate-lyase (CITRYLY-RXN)
   a citryl-holo [citrate lyase acyl-carrier protein] → oxaloacetate + an acetyl-holo [citrate lyase acyl-carrier protein] + H+  (cytosol)
   Genes: P_littoralis_Contig14_29_1

creatine-phosphate biosynthesis
1. ATP:creatine N-phosphotransferase (CREATINE-KINASE-RXN)
   creatine + ATP ⇌ H+ + Nω-phosphocreatine + ADP  (cytosol)
   Genes: (P_littoralis_Contig83_104_1) or (P_littoralis_Contig182_85_2) or (P_littoralis_Contig552_28_1 and P_littoralis_Contig18_11_2)

mangrove triterpenoid biosynthesis
1. (S)-2,3-Epoxysqualene mutase (cyclizing, cycloartenol-forming) (CYCLOARTENOL-SYNTHASE-RXN)
   (3S)-2,3-epoxy-2,3-dihydrosqualene → cycloartenol  (cytosol)
   Genes: P_littoralis_Contig221_72_1

PWY-8028
1. (S)-2,3-Epoxysqualene mutase (cyclizing, cycloartenol-forming) (CYCLOARTENOL-SYNTHASE-RXN)
   (3S)-2,3-epoxy-2,3-dihydrosqualene → cycloartenol  (cytosol)
   Genes: P_littoralis_Contig221_72_1

L-cysteine biosynthesis III (from L-homocysteine)
1. CYSTATHIONINE-BETA-SYNTHASE-RXN
   L-serine + L-homocysteine ⇌ L-cystathionine + H2O  (cytosol)
   Genes: (P_littoralis_Contig34_155_4) or (P_littoralis_Contig624_4_1)
2. cystathionine gamma-lyase (RXN-15130)
   L-cystathionine + H2O → L-cysteine + 2-oxobutanoate + ammonium  (cytosol)
   Genes: (P_littoralis_Contig303_30_2) or (P_littoralis_Contig786_1_2) or (P_littoralis_Contig1082_1_1) or (P_littoralis_Contig9_308_1)

L-cysteine degradation I
1. L-Cysteine:oxygen oxidoreductase (CYSTEINE-DIOXYGENASE-RXN)
   dioxygen + L-cysteine → H+ + 3-sulfino-L-alanine  (cytosol)
   Genes: (P_littoralis_Contig30_128_1) or (P_littoralis_Contig183_81_6) or (P_littoralis_Contig30_131_3)

pyrimidine nucleobases salvage II
1. Cytosine aminohydrolase (CYTDEAM-RXN)
   cytosine + H2O + H+ → uracil + ammonium  (cytosol)
   Genes: P_littoralis_Contig71_131_1

pyrimidine ribonucleosides salvage III
1. Cytidine ribohydrolase (RXN0-361)
   cytidine + H2O → D-ribofuranose + cytosine  (cytosol)
   Genes: P_littoralis_Contig733_19_5
2. Cytosine aminohydrolase (CYTDEAM-RXN)
   cytosine + H2O + H+ → uracil + ammonium  (cytosol)
   Genes: P_littoralis_Contig71_131_1

pyrimidine deoxyribonucleosides salvage
1. Deoxycytidine aminohydrolase (CYTIDEAM-RXN)
   H+ + H2O + 2'-deoxycytidine → 2'-deoxyuridine + ammonium  (cytosol)
   Genes: (P_littoralis_Contig157_26_1) or (P_littoralis_Contig9_141_1) or (P_littoralis_Contig124_65_1)
2. 5,10-Methylenetetrahydrofolate:dUMP C-methyltransferase (THYMIDYLATESYN-RXN)
   a 5,10-methylenetetrahydrofolate + dUMP → dTMP + a 7,8-dihydrofolate  (cytosol)
   Genes: (P_littoralis_Contig4_220_5) or (P_littoralis_Contig1027_3_2) or (P_littoralis_Contig142_80_1) or (P_littoralis_Contig771_18_2)

pyrimidine deoxyribonucleosides degradation
1. Deoxycytidine aminohydrolase (CYTIDEAM-RXN)
   H+ + H2O + 2'-deoxycytidine → 2'-deoxyuridine + ammonium  (cytosol)
   Genes: (P_littoralis_Contig157_26_1) or (P_littoralis_Contig9_141_1) or (P_littoralis_Contig124_65_1)
2. deoxyuridine:orthophosphate 2-deoxy-D-ribosyltransferase (URA-PHOSPH-RXN)
   2'-deoxyuridine + phosphate ⇌ 2-deoxy-α-D-ribose 1-phosphate + uracil  (cytosol)
   Genes: P_littoralis_Contig7_61_3